# Fructose and mannose metabolism - Deinococcus maricopensis
KEGG pathway dmr00051
Organism: Deinococcus maricopensis (Prokaryotes > Bacteria > Deinococcota > Deinococcus)
The steps and any description are KEGG's general ones. This genome's genes are matched to them by orthology.
Class: Metabolism > Carbohydrate metabolism

Reactions
D-Fructose 6-phosphate <=> D-Mannose 6-phosphate. D-Mannose 6-phosphate <=> D-Fructose 6-phosphate (R00772, EC 5.3.1.8). Catalysed by mannose-6-phosphate isomerase: Deima_2787.
D-Fructose => D-Fructose 6-phosphate. ATP + D-Fructose <=> ADP + D-Fructose 6-phosphate (R00760, EC 2.7.1.4). Catalysed by fructokinase: Deima_1720.
D-Fructose 6-phosphate => D-Fructose 1,6-bisphosphate. ATP + D-Fructose 6-phosphate <=> ADP + D-Fructose 1,6-bisphosphate (R00756, EC 2.7.1.11). Catalysed by 6-phosphofructokinase 1: Deima_0485.
D-Fructose 1,6-bisphosphate => D-Fructose 6-phosphate. D-Fructose 1,6-bisphosphate + H2O <=> D-Fructose 6-phosphate + Orthophosphate (R00762, EC 3.1.3.11). Catalysed by fructose-1,6-bisphosphatase II: Deima_1391.
D-Fructose 1,6-bisphosphate <=> D-Glyceraldehyde 3-phosphate. D-Fructose 1,6-bisphosphate <=> Glycerone phosphate + D-Glyceraldehyde 3-phosphate (R01068, EC 4.1.2.13). Catalysed by fructose-bisphosphate aldolase, class II: Deima_0047.
D-Glyceraldehyde 3-phosphate <=> Glycerone phosphate (R01015, EC 5.3.1.1). Catalysed by triosephosphate isomerase (TIM): Deima_1818.
D-Fructose 1-phosphate <=> Glycerone phosphate + D-Glyceraldehyde (R02568, EC 4.1.2.13). Catalysed by fructose-bisphosphate aldolase, class II: Deima_0047.
D-Fructose 1-phosphate => D-Fructose 1,6-bisphosphate. ATP + D-Fructose 1-phosphate <=> ADP + D-Fructose 1,6-bisphosphate (R13203, EC 2.7.1.56). Catalysed by 1-phosphofructokinase: Deima_1921.
D-Fructose => D-Fructose 1-phosphate. Protein N(pi)-phospho-L-histidine + D-Fructose <=> Protein histidine + D-Fructose 1-phosphate (R03232, EC 2.7.1.202). Catalysed by fructose PTS system EIIBC or EIIC component: Deima_1920.
D-Sorbitol <=> D-Fructose. D-Sorbitol + NAD+ <=> D-Fructose + NADH + H+ (R00875, EC 1.1.1.14). Catalysed by L-iditol 2-dehydrogenase: Deima_0248.
